# Glutathione metabolism - Microbacterium phoenicis
KEGG pathway mphb00480
Organism: Microbacterium phoenicis (Prokaryotes > Bacteria > Actinomycetota > Microbacterium)
Derived from the reference map by orthology, which does not show that the pathway is active here.
Only part of this genome's gene assignments is listed here.
Class: Metabolism > Metabolism of other amino acids

Reactions:
  NADP+ => NADPH. 6-Phospho-D-gluconate + NADP+ <=> D-Ribulose 5-phosphate + CO2 + NADPH + H+ (R01528, EC 1.1.1.44). Catalysed by 6-phosphogluconate dehydrogenase: gndA (ABCU91_11215).
